Pathway: Isoquinoline alkaloid biosynthesis - Nicotiana attenuata (coyote tobacco)
KEGG pathway nau00950
Organism: Nicotiana attenuata (coyote tobacco) (Eukaryotes > Plants > Eudicots > Nightshade family)
Derived from the reference map by orthology, which does not show that the pathway is active here.
Class: Metabolism > Biosynthesis of other secondary metabolites

[Reactions]
* Dopamine => 3,4-Dihydroxyphenylacetaldehyde. Dopamine + H2O + Oxygen <=> 3,4-Dihydroxyphenylacetaldehyde + Ammonia + Hydrogen peroxide (R04300, EC 1.4.3.21). Catalysed by primary-amine oxidase: 109235307, 109235577, 109209051, 109234075, 109215305, 109243253, 109222198.
* L-Tyrosine => 3,4-Dihydroxy-L-phenylalanine. Oxygen + 2 L-Tyrosine <=> 2 3,4-Dihydroxy-L-phenylalanine (R00031, EC 1.10.3.1). Catalysed by polyphenol oxidase: 109207271, 109207272, 109231018, 109213160, 109222437, 109207988.
* 3,4-Dihydroxy-L-phenylalanine => Dopamine. 3,4-Dihydroxy-L-phenylalanine <=> Dopamine + CO2 (R02080, EC 4.1.1.28). Catalysed by aromatic-L-amino-acid/L-tryptophan decarboxylase: 109241436, 109207292.
* L-Tyrosine => 3-(4-Hydroxyphenyl)pyruvate. L-Tyrosine + 2-Oxoglutarate <=> 3-(4-Hydroxyphenyl)pyruvate + L-Glutamate (R00734, EC 2.6.1.1, 2.6.1.5). Catalysed by aspartate aminotransferase, chloroplastic: 109214188; tyrosine aminotransferase: 109239085, 109230869, 109227275, 109227276, 109223541, 109240631, 109221888; aspartate aminotransferase, cytoplasmic: 109234188, 109241053; aspartate aminotransferase, mitochondrial: 109225049, 109233753; bifunctional aspartate aminotransferase and glutamate/aspartate-prephenate aminotransferase: 109237300.
* L-Tyrosine => Tyramine. L-Tyrosine <=> Tyramine + CO2 (R00736, EC 4.1.1.28). Catalysed by aromatic-L-amino-acid/L-tryptophan decarboxylase: 109241436, 109207292.
